# DCAR_021570 targets

Organism: Daucus carota
Source: PlantRegMap
Method: promoter scan with the factor's binding motif, no further support

Genes with the motif in their promoter (291):
DCAR_016853, DCAR_027639, DCAR_007239, DCAR_004912, DCAR_027081, DCAR_003792, DCAR_025617, DCAR_014409, DCAR_025766, DCAR_013172, DCAR_018583, DCAR_017269, DCAR_006036, DCAR_007093, DCAR_002158, DCAR_012879, DCAR_031090, DCAR_023863, DCAR_018528, DCAR_014743, DCAR_007170, DCAR_019448, DCAR_013007, DCAR_007686, DCAR_006293,
DCAR_007970, DCAR_029757, DCAR_016484, DCAR_002542, DCAR_026397, DCAR_014410, DCAR_027236, DCAR_020233, DCAR_028573, DCAR_028748, DCAR_027642, DCAR_027089, DCAR_009534, DCAR_001029, DCAR_028403, DCAR_003460, DCAR_009065, DCAR_025858, DCAR_009322, DCAR_028865, DCAR_020644, DCAR_024270, DCAR_008942, DCAR_012666, DCAR_024592,
DCAR_024602, DCAR_020955, DCAR_024268, DCAR_000973, DCAR_013965, DCAR_025466, DCAR_002084, DCAR_010813, DCAR_013213, DCAR_016164, DCAR_010895, DCAR_010272, DCAR_007935, DCAR_001279, DCAR_003663, DCAR_024269, DCAR_005056, DCAR_001137, DCAR_021081, DCAR_013946, DCAR_029111, DCAR_029159, DCAR_009270, DCAR_024428, DCAR_018548,
DCAR_011129, DCAR_005859, DCAR_005744, DCAR_015902, DCAR_001589, DCAR_020092, DCAR_028413, DCAR_017776, DCAR_021149, DCAR_001277, DCAR_021804, DCAR_024828, DCAR_002638, DCAR_013153, DCAR_024616, DCAR_025187, DCAR_002879, DCAR_016145, DCAR_005709, DCAR_001742, DCAR_018980, DCAR_005014, DCAR_031335, DCAR_010695, DCAR_003257,
DCAR_009943, DCAR_015348, DCAR_009001, DCAR_007774, DCAR_015610, DCAR_005674, DCAR_010460, DCAR_018504, DCAR_018432, DCAR_031410, DCAR_019899, DCAR_010742, DCAR_025443, DCAR_008448, DCAR_007797, DCAR_028062, DCAR_029060, DCAR_002479, DCAR_011701, DCAR_008639, DCAR_006745, DCAR_009876, DCAR_015948, DCAR_012032, DCAR_001590,
DCAR_016810, DCAR_001281, DCAR_027553, DCAR_030744, DCAR_025308, DCAR_008247, DCAR_016167, DCAR_015136, DCAR_008743, DCAR_007818, DCAR_019995, DCAR_005199, DCAR_001130, DCAR_003516, DCAR_029238, DCAR_017527, DCAR_011477, DCAR_001569, DCAR_007740, DCAR_032104, DCAR_013127, DCAR_010454, DCAR_002444, DCAR_024062, DCAR_007698,
DCAR_001072, DCAR_023143, DCAR_001626, DCAR_013308, DCAR_025540, DCAR_010686, DCAR_020279, DCAR_025338, DCAR_017346, DCAR_007214, DCAR_029366, DCAR_025753, DCAR_019925, DCAR_003247, DCAR_020572, DCAR_032300, DCAR_014900, DCAR_025340, DCAR_015167, DCAR_004597, DCAR_026722, DCAR_022025, DCAR_014734, DCAR_027887, DCAR_019151,
DCAR_002225, DCAR_010741, DCAR_024128, DCAR_003818, DCAR_003296, DCAR_005003, DCAR_017337, DCAR_011696, DCAR_001848, DCAR_022809, DCAR_029766, DCAR_002585, DCAR_011569, DCAR_014846, DCAR_014222, DCAR_016241, DCAR_009038, DCAR_011755, DCAR_029752, DCAR_019727, DCAR_000131, DCAR_011158, DCAR_003914, DCAR_011284, DCAR_019575,
DCAR_029518, DCAR_006565, DCAR_026081, DCAR_010174, DCAR_010648, DCAR_020309, DCAR_029515, DCAR_015559, DCAR_015097, DCAR_012812, DCAR_014654, DCAR_023781, DCAR_029027, DCAR_025914, DCAR_019921, DCAR_025768, DCAR_021754, DCAR_005387, DCAR_004960, DCAR_025234, DCAR_001278, DCAR_029654, DCAR_022561, DCAR_031455, DCAR_028127,
DCAR_010766, DCAR_021980, DCAR_001477, DCAR_028675, DCAR_006035, DCAR_008516, DCAR_008070, DCAR_025512, DCAR_001148, DCAR_010262, DCAR_006040, DCAR_007680, DCAR_018844, DCAR_013212, DCAR_030060, DCAR_005048, DCAR_020898, DCAR_003364, DCAR_001294, DCAR_011510, DCAR_013512, DCAR_028909, DCAR_025943, DCAR_015814, DCAR_006066,
DCAR_028012, DCAR_027099, DCAR_022620, DCAR_016601, DCAR_021908, DCAR_024736, DCAR_013437, DCAR_019193, DCAR_016082, DCAR_016365, DCAR_027146, DCAR_005116, DCAR_020682, DCAR_027457, DCAR_017953, DCAR_017117, DCAR_014950, DCAR_004362, DCAR_019961, DCAR_032540, DCAR_022248, DCAR_028294, DCAR_006288, DCAR_016639, DCAR_031547,
DCAR_006465, DCAR_003597, DCAR_011861, DCAR_026609, DCAR_022905, DCAR_006973, DCAR_009011, DCAR_016294, DCAR_005331, DCAR_001737, DCAR_029225, DCAR_014260, DCAR_019154, DCAR_024727, DCAR_024361, DCAR_023633
